A KEGG organism pathway
Organism: Corynebacterium kutscheri (Prokaryotes > Bacteria > Actinomycetota > Corynebacterium)
Genes are placed on KEGG's reference pathway by orthology. The organism may not use every step.

[Reaction sequence 1]
(1) Propanoyl-CoA => (S)-Methylmalonyl-CoA. ATP + Propanoyl-CoA + HCO3- <=> ADP + Orthophosphate + (S)-Methylmalonyl-CoA (R01859, EC 6.4.1.3). Catalysed by acetyl-CoA/propionyl-CoA/long-chain acyl-CoA carboxylase, biotin carboxylase, biotin carboxyl carrier protein: bccA (UL82_02255).
(2) (S)-Methylmalonyl-CoA <=> (R)-Methylmalonyl-CoA. (R)-Methylmalonyl-CoA <=> (S)-Methylmalonyl-CoA (R02765, EC 5.1.99.1). Catalysed by methylmalonyl-CoA/ethylmalonyl-CoA epimerase: UL82_07305.
(3) (R)-Methylmalonyl-CoA <=> Succinyl-CoA (R00833, EC 5.4.99.2). Catalysed by methylmalonyl-CoA mutase: mutB (UL82_05315), mutA (UL82_05320).

[Further reactions]
Propanoyl phosphate <=> Propanoyl-CoA. Propanoyl-CoA + Orthophosphate <=> Propanoyl phosphate + CoA (R00921, EC 2.3.1.8). Catalysed by phosphate acetyltransferase: pta (UL82_09375).
Enzyme N6-(dihydrolipoyl)lysine => Enzyme N6-(lipoyl)lysine. Enzyme N6-(dihydrolipoyl)lysine + NAD+ <=> Enzyme N6-(lipoyl)lysine + NADH + H+ (R07618, EC 1.8.1.4). Catalysed by dihydrolipoyl dehydrogenase: lpd (UL82_01120).
Propanoate <=> Propanoyl phosphate. ATP + Propanoate <=> ADP + Propanoyl phosphate (R01353, EC 2.7.2.1). Catalysed by acetate kinase: ackA (UL82_09370).
Acetyl-CoA => Malonyl-CoA. ATP + Acetyl-CoA + HCO3- <=> ADP + Orthophosphate + Malonyl-CoA (R00742, EC 6.4.1.2). Catalysed by acetyl-CoA/propionyl-CoA/long-chain acyl-CoA carboxylase, biotin carboxylase, biotin carboxyl carrier protein: bccA.
Malonyl-CoA <=> Acetyl-CoA. Malonyl-CoA + Pyruvate <=> Acetyl-CoA + Oxaloacetate (R00353, EC 2.1.3.1). Catalysed by methylmalonyl-CoA carboxyltransferase 5S subunit: UL82_08905; methylmalonyl-CoA carboxyltransferase 12S subunit: UL82_08895, UL82_08900; methylmalonyl-CoA carboxyltransferase 1.3S subunit: UL82_08890.
(S)-Methylmalonyl-CoA <=> Propanoyl-CoA. (S)-Methylmalonyl-CoA + Pyruvate <=> Propanoyl-CoA + Oxaloacetate (R00930, EC 2.1.3.1). Catalysed by methylmalonyl-CoA carboxyltransferase 5S subunit: UL82_08905.
2-Hydroxybutanoic acid <=> 2-Oxobutanoate. 2-Hydroxybutanoic acid + NAD+ <=> 2-Oxobutanoate + NADH + H+ (R01000, EC 1.1.1.27). Catalysed by L-lactate dehydrogenase: ldh (UL82_10100).

This pathway is Propanoate metabolism - Corynebacterium kutscheri.
KEGG pathway cku00640
Class: Metabolism > Carbohydrate metabolism

[Modules complete in this genome]
Propanoyl-CoA metabolism, propanoyl-CoA => succinyl-CoA (M00741)
